Organism: Plasmopara halstedii. Proteins placed by automatic annotation (unreviewed entries).

Sub-pathway: malonyl-CoA from acetyl-CoA
Step 1 of 1: biotin carboxylase (EC 6.3.4.14); acetyl-CoA carboxylase (EC 6.4.1.2). Genes: A0A0P1AZK8
  N(6)-biotinyl-L-lysyl-[protein] + hydrogencarbonate + ATP = N(6)-carboxybiotinyl-L-lysyl-[protein] + ADP + phosphate + H(+) [RHEA:13501]
  hydrogencarbonate + acetyl-CoA + ATP = malonyl-CoA + ADP + phosphate + H(+) [RHEA:11308]

Pathway: malonyl-CoA biosynthesis (lipid metabolism) in Plasmopara halstedii.
